UMP biosynthesis via de novo pathway in Aureimonas ureilytica

Class: Pyrimidine metabolism. Proteins placed by automatic annotation (unreviewed entries).

Sub-pathway: (S)-dihydroorotate from bicarbonate
Step 1 of 3: carbamoyl-phosphate synthase (glutamine-hydrolyzing) (EC 6.3.5.5); glutaminase (EC 3.5.1.2). Genes: carA (NS365_21335, A0A175RID2)
  hydrogencarbonate + L-glutamine + 2 ATP + H2O = carbamoyl phosphate + L-glutamate + 2 ADP + phosphate + 2 H(+) [RHEA:18633]
  L-glutamine + H2O = L-glutamate + NH4(+) [RHEA:15889]
Step 1 of 3: carbamoyl-phosphate synthase (glutamine-hydrolyzing) (EC 6.3.5.5); carbamoyl-phosphate synthase (ammonia) (EC 6.3.4.16). Genes: carB (NS365_21325, A0A175RH70)
  hydrogencarbonate + L-glutamine + 2 ATP + H2O = carbamoyl phosphate + L-glutamate + 2 ADP + phosphate + 2 H(+) [RHEA:18633]
  hydrogencarbonate + NH4(+) + 2 ATP = carbamoyl phosphate + 2 ADP + phosphate + 2 H(+) [RHEA:18029]
Step 2 of 3: aspartate carbamoyltransferase (EC 2.1.3.2). Genes: pyrB (NS365_00375, A0A147DB88)
  carbamoyl phosphate + L-aspartate = N-carbamoyl-L-aspartate + phosphate + H(+) [RHEA:20013]

Sub-pathway: orotate from (S)-dihydroorotate (quinone route)
Step 1 of 1: dihydroorotate dehydrogenase (quinone) (EC 1.3.5.2). Genes: pyrD (NS365_18000, A0A175RJP5)
  (S)-dihydroorotate + a quinone = orotate + a quinol [RHEA:30187]

Sub-pathway: UMP from orotate
Step 1 of 2: orotate phosphoribosyltransferase (EC 2.4.2.10). Genes: pyrE (NS365_08535, A0A175RRU5)
  orotidine 5'-phosphate + diphosphate = orotate + 5-phospho-alpha-D-ribose 1-diphosphate [RHEA:10380]
Step 2 of 2: orotidine-5'-phosphate decarboxylase (EC 4.1.1.23). Genes: pyrF (NS365_15015, A0A175RNY5)
  orotidine 5'-phosphate + H(+) = UMP + CO2 [RHEA:11596]
